Terpenoid backbone biosynthesis - Rhodoferax ferrireducens
KEGG pathway rfr00900
Organism: Rhodoferax ferrireducens (Prokaryotes > Bacteria > Betaproteobacteria > Rhodoferax)
Genes are placed on KEGG's reference pathway by orthology. The organism may not use every step.
Class: Metabolism > Metabolism of terpenoids and polyketides

Terpenoids, also known as isoprenoids, are a large class of natural products consisting of isoprene (C5) units. There are two biosynthetic pathways, the mevalonate pathway and the non-mevalonate pathway or the MEP/DOXP pathway, for the terpenoid building blocks: isopentenyl diphosphate (IPP) and dimethylallyl diphosphate (DMAPP). The action of prenyltransferases then generates higher-order building blocks: geranyl diphosphate (GPP), farsenyl diphosphate (FPP), and geranylgeranyl diphosphate (GGPP), which are the precursors of monoterpenoids (C10), sesquiterpenoids (C15), and diterpenoids (C20), respectively. Condensation of these building blocks gives rise to the precursors of sterols (C30) and carotenoids (C40). The MEP/DOXP pathway is absent in higher animals and fungi, but in green plants the MEP/DOXP and mevalonate pathways co-exist in separate cellular compartments. The MEP/DOXP pathway, operating in the plastids, is responsible for the formation of essential oil monoterpenes and linalyl acetate, some sesquiterpenes, diterpenes, and carotenoids and phytol. The mevalonate pathway, operating in the cytosol, gives rise to triterpenes, sterols, and most sesquiterpenes.

[C5 isoprenoid biosynthesis, non-mevalonate pathway (module M00096, partly present)]
(1) D-Glyceraldehyde 3-phosphate + Pyruvate <=> 1-Deoxy-D-xylulose 5-phosphate. Pyruvate + D-Glyceraldehyde 3-phosphate <=> 1-Deoxy-D-xylulose 5-phosphate + CO2 (R05636, EC 2.2.1.7). Catalysed by 1-deoxy-D-xylulose-5-phosphate synthase: Rfer_2875.
(2) 1-Deoxy-D-xylulose 5-phosphate => 2-C-Methyl-D-erythritol 4-phosphate. 2-C-Methyl-D-erythritol 4-phosphate + NADP+ <=> 1-Deoxy-D-xylulose 5-phosphate + NADPH + H+ (R05688, EC 1.1.1.267). Catalysed by 1-deoxy-D-xylulose-5-phosphate reductoisomerase: Rfer_1994.
(3) 2-C-Methyl-D-erythritol 4-phosphate => 4-(Cytidine 5'-diphospho)-2-C-methyl-D-erythritol. 2-C-Methyl-D-erythritol 4-phosphate + CTP <=> 4-(Cytidine 5'-diphospho)-2-C-methyl-D-erythritol + Diphosphate (R05633, EC 2.7.7.60). Catalysed by 2-C-methyl-D-erythritol 4-phosphate cytidylyltransferase / 2-C-methyl-D-erythritol 2,4-cyclodiphosphate synthase: Rfer_1332.
(4) 4-(Cytidine 5'-diphospho)-2-C-methyl-D-erythritol => 2-Phospho-4-(cytidine 5'-diphospho)-2-C-methyl-D-erythritol. 4-(Cytidine 5'-diphospho)-2-C-methyl-D-erythritol + ATP <=> 2-Phospho-4-(cytidine 5'-diphospho)-2-C-methyl-D-erythritol + ADP (R05634, EC 2.7.1.148). Catalysed by 4-diphosphocytidyl-2-C-methyl-D-erythritol kinase: Rfer_1659.
(5) 2-Phospho-4-(cytidine 5'-diphospho)-2-C-methyl-D-erythritol => 2-C-Methyl-D-erythritol 2,4-cyclodiphosphate. 2-Phospho-4-(cytidine 5'-diphospho)-2-C-methyl-D-erythritol <=> 2-C-Methyl-D-erythritol 2,4-cyclodiphosphate + CMP (R05637, EC 4.6.1.12). Catalysed by 2-C-methyl-D-erythritol 4-phosphate cytidylyltransferase / 2-C-methyl-D-erythritol 2,4-cyclodiphosphate synthase: Rfer_1332.
(6) 2-C-Methyl-D-erythritol 2,4-cyclodiphosphate => 1-Hydroxy-2-methyl-2-butenyl 4-diphosphate. 2-C-Methyl-D-erythritol 2,4-cyclodiphosphate + 2 Reduced ferredoxin <=> 1-Hydroxy-2-methyl-2-butenyl 4-diphosphate + H2O + 2 Oxidized ferredoxin (R08689, EC 1.17.7.1). Catalysed by (E)-4-hydroxy-3-methylbut-2-enyl-diphosphate synthase: Rfer_2307. Alternatively: 1-Hydroxy-2-methyl-2-butenyl 4-diphosphate + H2O + Oxidized flavodoxin <=> 2-C-Methyl-D-erythritol 2,4-cyclodiphosphate + Reduced flavodoxin (R10859, EC 1.17.7.3). Catalysed by (E)-4-hydroxy-3-methylbut-2-enyl-diphosphate synthase: Rfer_2307.
(7) 1-Hydroxy-2-methyl-2-butenyl 4-diphosphate => Isopentenyl diphosphate. 1-Hydroxy-2-methyl-2-butenyl 4-diphosphate + 2 Reduced ferredoxin + 2 H+ <=> Isopentenyl diphosphate + 2 Oxidized ferredoxin + H2O (R05884, EC 1.17.7.4). Catalysed by 4-hydroxy-3-methylbut-2-en-1-yl diphosphate reductase: Rfer_3248.
(8) Isopentenyl diphosphate <=> Dimethylallyl diphosphate. Reaction R01123. No gene is listed for this step.

[C10-C20 isoprenoid biosynthesis, bacteria (module M00364, partly present)]
(1) Dimethylallyl diphosphate + Isopentenyl diphosphate => Geranyl diphosphate. Dimethylallyl diphosphate + Isopentenyl diphosphate <=> Diphosphate + Geranyl diphosphate (R01658, EC 2.5.1.1). Catalysed by farnesyl diphosphate synthase: Rfer_2876.
(2) Geranyl diphosphate + Isopentenyl diphosphate => trans,trans-Farnesyl diphosphate. Geranyl diphosphate + Isopentenyl diphosphate <=> Diphosphate + trans,trans-Farnesyl diphosphate (R02003, EC 2.5.1.10). Catalysed by farnesyl diphosphate synthase: Rfer_2876.
(3) trans,trans-Farnesyl diphosphate + Isopentenyl diphosphate => Geranylgeranyl diphosphate. Reaction R02061. No gene is listed for this step.

[Further reactions]
* Acetyl-CoA <=> Acetoacetyl-CoA. 2 Acetyl-CoA <=> CoA + Acetoacetyl-CoA (R00238, EC 2.3.1.9). Catalysed by acetyl-CoA C-acetyltransferase: Rfer_0272, Rfer_1871, Rfer_2273, Rfer_2385, Rfer_2561, Rfer_2594, Rfer_2753, Rfer_3283, Rfer_3839.
* trans-Anhydromevalonate 5-phosphate => Isopentenyl phosphate. trans-Anhydromevalonate 5-phosphate <=> Isopentenyl phosphate + CO2 (R12895, EC 4.1.1.126). Catalysed by flavin prenyltransferase: Rfer_0133.
* 1-Hydroxy-2-methyl-2-butenyl 4-diphosphate => Dimethylallyl diphosphate. Dimethylallyl diphosphate + 2 Oxidized ferredoxin + H2O <=> 1-Hydroxy-2-methyl-2-butenyl 4-diphosphate + 2 Reduced ferredoxin + 2 H+ (R08210, EC 1.17.7.4). Catalysed by 4-hydroxy-3-methylbut-2-en-1-yl diphosphate reductase: Rfer_3248.
* trans,trans-Farnesyl diphosphate => di-trans,poly-cis-Undecaprenyl diphosphate. trans,trans-Farnesyl diphosphate + 8 Isopentenyl diphosphate <=> di-trans,poly-cis-Undecaprenyl diphosphate + 8 Diphosphate (R06447, EC 2.5.1.31). Catalysed by undecaprenyl diphosphate synthase: Rfer_2675.
* trans,trans-Farnesyl diphosphate => all-trans-Octaprenyl diphosphate. trans,trans-Farnesyl diphosphate + 5 Isopentenyl diphosphate <=> all-trans-Octaprenyl diphosphate + 5 Diphosphate (R09248, EC 2.5.1.90). Catalysed by octaprenyl-diphosphate synthase: Rfer_1267.
* S-Farnesyl protein => Protein C-terminal S-farnesyl-L-cysteine. S-Farnesyl protein + H2O <=> Protein C-terminal S-farnesyl-L-cysteine + Peptide (R09845, EC 3.4.24.84). Catalysed by STE24 endopeptidase: Rfer_1411.

[Compounds on the reference map, across all species]
Pyruvate; Acetyl-CoA; D-Glyceraldehyde 3-phosphate; Isopentenyl diphosphate; Dimethylallyl diphosphate; Acetoacetyl-CoA; Geranyl diphosphate; Geranylgeranyl diphosphate; (S)-3-Hydroxy-3-methylglutaryl-CoA; (R)-Mevalonate; trans,trans-Farnesyl diphosphate; (R)-5-Phosphomevalonate; (2E,6E)-Farnesol; (R)-5-Diphosphomevalonate; all-trans-Hexaprenyl diphosphate; cis-1,4-Polyisoprene; 2-trans,6-trans-Farnesal; all-trans-Nonaprenyl diphosphate; all-trans-Octaprenyl diphosphate; all-trans-Heptaprenyl diphosphate; all-trans-Pentaprenyl diphosphate; Protein C-terminal S-farnesyl-L-cysteine; di-trans,poly-cis-Undecaprenyl diphosphate; Protein C-terminal S-farnesyl-L-cysteine methyl ester; Phytyl diphosphate; ditrans,polycis-Polyprenyl diphosphate; Polyprenol; 2-C-Methyl-D-erythritol 4-phosphate; 4-(Cytidine 5'-diphospho)-2-C-methyl-D-erythritol; 2-Phospho-4-(cytidine 5'-diphospho)-2-C-methyl-D-erythritol; 1-Deoxy-D-xylulose 5-phosphate; 2-C-Methyl-D-erythritol 2,4-cyclodiphosphate; 1-Hydroxy-2-methyl-2-butenyl 4-diphosphate; Isoprene; 2-cis,6-trans-Farnesyl diphosphate; all-trans-Decaprenyl diphosphate; trans,octacis-Decaprenyl diphosphate; Farnesylcysteine; 2-cis,6-cis-Farnesyl diphosphate; tritrans,heptacis-Undecaprenyl diphosphate; trans,polycis-Polyprenyl diphosphate; S-Farnesyl protein; trans,trans-Farnesyl phosphate; Isopentenyl phosphate; (R)-Mevalonate 3-phosphate; (R)-Mevalonate 3,5-bisphosphate; trans-Anhydromevalonate 5-phosphate

[Related pathways]
* Glycolysis / Gluconeogenesis; Ubiquinone and other terpenoid-quinone biosynthesis; Cysteine and methionine metabolism; Carotenoid biosynthesis
